Organism: Tursiops truncatus. Proteins placed by automatic annotation (unreviewed entries).

Member: carnitine O-palmitoyltransferase (EC 2.3.1.21). Genes: CPT1A (A0A6J3RS56), CPT1B (A0A6J3S3T9)
  (R)-carnitine + hexadecanoyl-CoA = O-hexadecanoyl-(R)-carnitine + CoA [RHEA:12661]
Member: carnitine O-palmitoyltransferase (EC 2.3.1.21); carnitine O-octanoyltransferase (EC 2.3.1.137). Genes: CPT2 (A0A2U3V4B0)
  (R)-carnitine + hexadecanoyl-CoA = O-hexadecanoyl-(R)-carnitine + CoA [RHEA:12661]
  octanoyl-CoA + (R)-carnitine = O-octanoyl-(R)-carnitine + CoA [RHEA:17177]
  4,8-dimethylnonanoyl-CoA + (R)-carnitine = O-4,8-dimethylnonanoyl-(R)-carnitine + CoA [RHEA:44860]
  dodecanoyl-CoA + (R)-carnitine = O-dodecanoyl-R-carnitine + CoA [RHEA:40279]
  decanoyl-CoA + (R)-carnitine = O-decanoyl-(R)-carnitine + CoA [RHEA:44828]
  (R)-carnitine + octadecanoyl-CoA = O-octadecanoyl-(R)-carnitine + CoA [RHEA:44840]
  (9Z)-tetradecenoyl-CoA + (R)-carnitine = O-(9Z)-tetradecenoyl-(R)-carnitine + CoA [RHEA:44848]
  (5Z)-tetradecenoyl-CoA + (R)-carnitine = O-(5Z)-tetradecenoyl-(R)-carnitine + CoA [RHEA:44852]
  tetradecanoyl-CoA + (R)-carnitine = O-tetradecanoyl-(R)-carnitine + CoA [RHEA:44832]
  (R)-carnitine + (9Z)-octadecenoyl-CoA = O-(9Z)-octadecenoyl-(R)-carnitine + CoA [RHEA:44856]
  eicosanoyl-CoA + (R)-carnitine = O-eicosanoyl-(R)-carnitine + CoA [RHEA:44844]
Member: carnitine O-palmitoyltransferase (EC 2.3.1.21). Genes: CPT1A (A0A6J3RS89)
  (R)-carnitine + hexadecanoyl-CoA = O-hexadecanoyl-(R)-carnitine + CoA [RHEA:12661]
  4,8-dimethylnonanoyl-CoA + (R)-carnitine = O-4,8-dimethylnonanoyl-(R)-carnitine + CoA [RHEA:44860]
Member: enoyl-CoA hydratase (EC 4.2.1.17); long-chain-3-hydroxyacyl-CoA dehydrogenase (EC 1.1.1.211). Genes: HADHA (A0A2U4BZS8)
  a (3S)-3-hydroxyacyl-CoA = a (2E)-enoyl-CoA + H2O [RHEA:16105]
  a 4-saturated-(3S)-3-hydroxyacyl-CoA = a (3E)-enoyl-CoA + H2O [RHEA:20724]
  (3S)-hydroxyhexadecanoyl-CoA + NAD(+) = 3-oxohexadecanoyl-CoA + NADH + H(+) [RHEA:31159]
  (3S)-hydroxydecanoyl-CoA + NAD(+) = 3-oxodecanoyl-CoA + NADH + H(+) [RHEA:31187]
  (3S)-hydroxyoctanoyl-CoA + NAD(+) = 3-oxooctanoyl-CoA + NADH + H(+) [RHEA:31195]
  (3S)-hydroxyhexadecanoyl-CoA = (2E)-hexadecenoyl-CoA + H2O [RHEA:31163]
  (3S)-hydroxyoctanoyl-CoA = (2E)-octenoyl-CoA + H2O [RHEA:31199]
  (3S)-3-hydroxydodecanoyl-CoA + NAD(+) = 3-oxododecanoyl-CoA + NADH + H(+) [RHEA:31179]
  (3S)-hydroxytetradecanoyl-CoA + NAD(+) = 3-oxotetradecanoyl-CoA + NADH + H(+) [RHEA:31167]
  (3S)-3-hydroxydodecanoyl-CoA = (2E)-dodecenoyl-CoA + H2O [RHEA:31075]
  a long-chain (3S)-3-hydroxy fatty acyl-CoA + NAD(+) = a long-chain 3-oxo-fatty acyl-CoA + NADH + H(+) [RHEA:52656]
  1'-[1,2-di-(9Z,12Z-octadecadienoyl)-sn-glycero-3-phospho]-3'-[1-(9Z,12Z-octadecadienoyl)-sn-glycero-3-phospho]-glycerol + hexadecanoyl-CoA = 1'-[1,2-di-(9Z,12Z-octadecadienoyl)-sn-glycero-3-phospho]-3'-[1-(9Z,12Z-octadecadienoyl)-2-hexadecanoyl-sn-glycero-3-phospho]-glycerol + CoA [RHEA:43680]
  1'-[1,2-di-(9Z,12Z-octadecadienoyl)-sn-glycero-3-phospho]-3'-[1-(9Z,12Z-octadecadienoyl)-sn-glycero-3-phospho]-glycerol + (9Z,12Z)-octadecadienoyl-CoA = 1',3'-bis-[1,2-di-(9Z,12Z-octadecadienoyl)-sn-glycero-3-phospho]-glycerol + CoA [RHEA:43672]
  1'-[1,2-di-(9Z,12Z-octadecadienoyl)-sn-glycero-3-phospho]-3'-[1-(9Z,12Z-octadecadienoyl)-sn-glycero-3-phospho]-glycerol + (9Z)-octadecenoyl-CoA = 1'-[1,2-di-(9Z,12Z-octadecadienoyl)-sn-glycero-3-phospho]-3'-[1-(9Z,12Z-octadecadienoyl)-2-(9Z-octadecenoyl)-sn-glycero-3-phospho]-glycerol + CoA [RHEA:43676]
Member: carnitine O-octanoyltransferase (EC 2.3.1.137). Genes: CROT (A0A6J3RWB4)
  octanoyl-CoA + (R)-carnitine = O-octanoyl-(R)-carnitine + CoA [RHEA:17177]
  4,8-dimethylnonanoyl-CoA + (R)-carnitine = O-4,8-dimethylnonanoyl-(R)-carnitine + CoA [RHEA:44860]
Member: palmitoyl-protein hydrolase (EC 3.1.2.22). Genes: CPT1C (A0A6J3QDM8)
  S-hexadecanoyl-L-cysteinyl-[protein] + H2O = L-cysteinyl-[protein] + hexadecanoate + H(+) [RHEA:19233]
Member: 3-hydroxyacyl-CoA dehydrogenase (EC 1.1.1.35); enoyl-CoA hydratase (EC 4.2.1.17); Delta(3)-Delta(2)-enoyl-CoA isomerase (EC 5.3.3.8). Genes: EHHADH (A0A6J3R9E4)
  a (3S)-3-hydroxyacyl-CoA + NAD(+) = a 3-oxoacyl-CoA + NADH + H(+) [RHEA:22432]
  a 4-saturated-(3S)-3-hydroxyacyl-CoA = a (3E)-enoyl-CoA + H2O [RHEA:20724]
  a (3E)-enoyl-CoA = a 4-saturated (2E)-enoyl-CoA [RHEA:45228]
  a (3Z)-enoyl-CoA = a 4-saturated (2E)-enoyl-CoA [RHEA:45900]
  (3S)-hydroxyhexadecanoyl-CoA + NAD(+) = 3-oxohexadecanoyl-CoA + NADH + H(+) [RHEA:31159]
  (3S)-hydroxyhexanoyl-CoA = (2E)-hexenoyl-CoA + H2O [RHEA:30547]
  (3S)-hydroxydecanoyl-CoA = (2E)-decenoyl-CoA + H2O [RHEA:31191]
  (3S)-hydroxydecanoyl-CoA + NAD(+) = 3-oxodecanoyl-CoA + NADH + H(+) [RHEA:31187]
  (3E)-decenoyl-CoA = (2E)-decenoyl-CoA [RHEA:45752]
  (3E)-hexenoyl-CoA = (2E)-hexenoyl-CoA [RHEA:45736]
  (3S)-hydroxyhexadecanoyl-CoA = (2E)-hexadecenoyl-CoA + H2O [RHEA:31163]
  (3Z)-hexenoyl-CoA = (2E)-hexenoyl-CoA [RHEA:45748]
  (3E,5Z)-tetradecadienoyl-CoA = (2E,5Z)-tetradecadienoyl-CoA [RHEA:47464]
  (3E,5Z)-octadienoyl-CoA = (2E,5Z)-octadienoyl-CoA [RHEA:49932]
  (2E)-hexadecenedioyl-CoA + H2O = (3S)-hydroxyhexadecanedioyl-CoA [RHEA:40259]
  (2S,3S)-3-hydroxy-2-methylbutanoyl-CoA = (2E)-2-methylbut-2-enoyl-CoA + H2O [RHEA:31119]
  (3S)-hydroxyhexadecanedioyl-CoA + NAD(+) = 3-oxohexadecanedioyl-CoA + NADH + H(+) [RHEA:40267]
Member: 3-hydroxyacyl-CoA dehydrogenase (EC 1.1.1.35); enoyl-CoA hydratase (EC 4.2.1.17); Delta(3)-Delta(2)-enoyl-CoA isomerase (EC 5.3.3.8). Genes: EHHADH (A0A2U4C8W7)
  a (3S)-3-hydroxyacyl-CoA + NAD(+) = a 3-oxoacyl-CoA + NADH + H(+) [RHEA:22432]
  a 4-saturated-(3S)-3-hydroxyacyl-CoA = a (3E)-enoyl-CoA + H2O [RHEA:20724]
  a (3E)-enoyl-CoA = a 4-saturated (2E)-enoyl-CoA [RHEA:45228]
  a (3Z)-enoyl-CoA = a 4-saturated (2E)-enoyl-CoA [RHEA:45900]
  (3S)-hydroxyhexadecanoyl-CoA + NAD(+) = 3-oxohexadecanoyl-CoA + NADH + H(+) [RHEA:31159]
  (3S)-hydroxyhexanoyl-CoA = (2E)-hexenoyl-CoA + H2O [RHEA:30547]
  (3S)-hydroxydecanoyl-CoA = (2E)-decenoyl-CoA + H2O [RHEA:31191]
  (3S)-hydroxydecanoyl-CoA + NAD(+) = 3-oxodecanoyl-CoA + NADH + H(+) [RHEA:31187]
  (3E)-decenoyl-CoA = (2E)-decenoyl-CoA [RHEA:45752]
  (3E)-hexenoyl-CoA = (2E)-hexenoyl-CoA [RHEA:45736]
  (3S)-hydroxyhexadecanoyl-CoA = (2E)-hexadecenoyl-CoA + H2O [RHEA:31163]
  (3E,5Z)-octadienoyl-CoA = (2E,5Z)-octadienoyl-CoA [RHEA:49932]
  (3E,5Z)-tetradecadienoyl-CoA = (2E,5Z)-tetradecadienoyl-CoA [RHEA:47464]
  (3Z)-hexenoyl-CoA = (2E)-hexenoyl-CoA [RHEA:45748]
  (3S)-hydroxyhexadecanedioyl-CoA + NAD(+) = 3-oxohexadecanedioyl-CoA + NADH + H(+) [RHEA:40267]
  (2S,3S)-3-hydroxy-2-methylbutanoyl-CoA = (2E)-2-methylbut-2-enoyl-CoA + H2O [RHEA:31119]
  (2E)-hexadecenedioyl-CoA + H2O = (3S)-hydroxyhexadecanedioyl-CoA [RHEA:40259]
Member: enoyl-CoA hydratase 2 (EC 4.2.1.119); (3R)-hydroxyacyl-CoA dehydrogenase (EC 1.1.1.n12); 3alpha,7alpha,12alpha-trihydroxy-5beta-cholest-24-enoyl-CoA hydratase (EC 4.2.1.107). Genes: HSD17B4 (A0A6J3R2R4)
  a (3R)-3-hydroxyacyl-CoA = a (2E)-enoyl-CoA + H2O [RHEA:26526]
  a (3R)-3-hydroxyacyl-CoA + NAD(+) = a 3-oxoacyl-CoA + NADH + H(+) [RHEA:32711]
  (2E)-octenoyl-CoA + H2O = (3R)-hydroxyoctanoyl-CoA [RHEA:40187]
  (3R)-3-hydroxydecanoyl-CoA = (2E)-decenoyl-CoA + H2O [RHEA:45992]
  (24R,25R)-3alpha,7alpha,12alpha,24-tetrahydroxy-5beta-cholestan-26-oyl-CoA + NAD(+) = 3alpha,7alpha,12alpha-trihydroxy-24-oxo-5beta-cholestan-26-oyl-CoA + NADH + H(+) [RHEA:47088]
  (3R)-hydroxyhexadecanoyl-CoA = (2E)-hexadecenoyl-CoA + H2O [RHEA:39159]
  (2E)-hexadecenedioyl-CoA + H2O = (3R)-hydroxyhexadecanedioyl-CoA [RHEA:40255]
  (3R)-hydroxyhexadecanoyl-CoA + NAD(+) = 3-oxohexadecanoyl-CoA + NADH + H(+) [RHEA:40243]
  (3R)-hydroxyhexadecanedioyl-CoA + NAD(+) = 3-oxohexadecanedioyl-CoA + NADH + H(+) [RHEA:40263]
  (3R)-3-hydroxydecanoyl-CoA + NAD(+) = 3-oxodecanoyl-CoA + NADH + H(+) [RHEA:45832]
  (3R)-hydroxyoctanoyl-CoA + NAD(+) = 3-oxooctanoyl-CoA + NADH + H(+) [RHEA:40191]
  (24R,25R)-3alpha,7alpha,12alpha,24-tetrahydroxy-5beta-cholestan-26-oyl-CoA = (24E)-3alpha,7alpha,12alpha-trihydroxy-5beta-cholest-24-en-26-oyl-CoA + H2O [RHEA:18933]
Member: enoyl-CoA hydratase 2 (EC 4.2.1.119); (3R)-hydroxyacyl-CoA dehydrogenase (EC 1.1.1.n12); 3alpha,7alpha,12alpha-trihydroxy-5beta-cholest-24-enoyl-CoA hydratase (EC 4.2.1.107). Genes: HSD17B4 (A0A6J3R2M0)
  a (3R)-3-hydroxyacyl-CoA = a (2E)-enoyl-CoA + H2O [RHEA:26526]
  a (3R)-3-hydroxyacyl-CoA + NAD(+) = a 3-oxoacyl-CoA + NADH + H(+) [RHEA:32711]
  (2E)-hexadecenedioyl-CoA + H2O = (3R)-hydroxyhexadecanedioyl-CoA [RHEA:40255]
  (2E)-octenoyl-CoA + H2O = (3R)-hydroxyoctanoyl-CoA [RHEA:40187]
  (3R)-3-hydroxydecanoyl-CoA = (2E)-decenoyl-CoA + H2O [RHEA:45992]
  (3R)-hydroxyhexadecanoyl-CoA = (2E)-hexadecenoyl-CoA + H2O [RHEA:39159]
  (3R)-3-hydroxydecanoyl-CoA + NAD(+) = 3-oxodecanoyl-CoA + NADH + H(+) [RHEA:45832]
  (3R)-hydroxyhexadecanoyl-CoA + NAD(+) = 3-oxohexadecanoyl-CoA + NADH + H(+) [RHEA:40243]
  (24R,25R)-3alpha,7alpha,12alpha,24-tetrahydroxy-5beta-cholestan-26-oyl-CoA + NAD(+) = 3alpha,7alpha,12alpha-trihydroxy-24-oxo-5beta-cholestan-26-oyl-CoA + NADH + H(+) [RHEA:47088]
  (24R,25R)-3alpha,7alpha,12alpha,24-tetrahydroxy-5beta-cholestan-26-oyl-CoA = (24E)-3alpha,7alpha,12alpha-trihydroxy-5beta-cholest-24-en-26-oyl-CoA + H2O [RHEA:18933]
  (3R)-hydroxyhexadecanedioyl-CoA + NAD(+) = 3-oxohexadecanedioyl-CoA + NADH + H(+) [RHEA:40263]
  (3R)-hydroxyoctanoyl-CoA + NAD(+) = 3-oxooctanoyl-CoA + NADH + H(+) [RHEA:40191]
Member. Genes: CROT (A0A6J3RWD3)
  4,8-dimethylnonanoyl-CoA + (R)-carnitine = O-4,8-dimethylnonanoyl-(R)-carnitine + CoA [RHEA:44860]
Member. Genes: ECH1 (A0A6J3QD38)
  (3E,5Z)-octadienoyl-CoA = (2E,4E)-octadienoyl-CoA [RHEA:45244]
  (3E,5Z,8Z,11Z,14Z)-eicosapentaenoyl-CoA = (2E,4E,8Z,11Z,14Z)-eicosapentaenoyl-CoA [RHEA:45224]
Other members. Genes: CPT1C (A0A6J3QDN5)

Pathway: fatty acid beta-oxidation (lipid metabolism) in Tursiops truncatus.
